# VANGL2
Organism: Bos taurus

Ligands in cell-cell communication lists:
WNT5A: listed by ConnectomeDB2025; inferred from the human pair; PMID 21316585